Urate degradation in Deinococcus indicus

Class: Purine metabolism. Proteins placed by automatic annotation (unreviewed entries).

Other members. Genes: CBQ26_07770 (A0A246BMH4)
